Porphyrin and chlorophyll metabolism in Solanum lycopersicum
Subsystem of Tomato (AsaLap/PlantGEMs), a genome-scale metabolic model of Solanum lycopersicum. It holds 15 reactions and 20 genes.

1. coproporphyrinogen III oxidase, putative / coproporphyrinogenase, putative / coprogen oxidase, putative (R03220_c), EC 1.3.3.3
   Coproporphyrinogen III + Oxygen_c → Protoporphyrinogen IX + 2 CO2_c + 2 H2O_c  (cytosol)
   Genes: Solyc10g005110.3.1

2. hydroxymethylbilane synthase (porphobilinogen deaminase, chloroplast) (pre-uroporphyrinogen synthase) (R00084_c), EC 2.5.1.61
   4 Porphobilinogen + H2O_c → Hydroxymethylbilane + 4 NH3_c  (cytosol)
   Genes: Solyc07g066470.3.1

3. magnesium-chelatase subunit chlD, chloroplast, putative / Mg-protoporphyrin IX chelatase, putative (CHLD) (R03877_c), EC 6.6.1.1
   Magnesium + ATP_c + Protoporphyrin + H2O_c → Magnesium protoporphyrin + ADP_c + Orthophosphate_c + 2 H+_c  (cytosol)
   Genes: Solyc04g015490.4.1 or Solyc10g008740.3.1 or Solyc04g015750.3.1

4. glutamyl-tRNA reductase 2 / GluTR (HEMA2) (R04109_c), EC 1.2.1.70
   L-Glutamyl-tRNA(Glu)_c + NADPH + H+_c → tRNA(Glu)_c + (S)-4-Amino-5-oxopentanoate + NADP+  (cytosol)
   Genes: Solyc01g106390.3.1 or Solyc04g076870.4.1 or Solyc01g106390.3.1 or Solyc04g076870.4.1 or Solyc01g106390.3.1 or Solyc04g076870.4.1

5. glutamate-1-semialdehyde 2,1-aminomutase 2 (GSA 2) / glutamate-1-semialdehyde aminotransferase 2 (GSA-AT 2) (R02272_c), EC 5.4.3.8
   (S)-4-Amino-5-oxopentanoate → 5-Aminolevulinate  (cytosol)
   Genes: Solyc04g009200.3.1 or Solyc04g009200.3.1

6. porphobilinogen synthase, putative / delta-aminolevulinic acid dehydratase, putative (R00036_c), EC 4.2.1.24
   2 5-Aminolevulinate → Porphobilinogen + 2 H2O_c  (cytosol)
   Genes: Solyc08g069030.4.1 or Solyc08g069030.4.1

7. coronatine-responsive protein / coronatine-induced protein 1 (CORI1) (R05618_c), EC 3.1.1.14
   Chlorophyll a_c + H2O_c → Chlorophyllide + Phytol  (cytosol)
   Genes: Solyc06g053980.3.1 or Solyc09g082600.3.1

8. dicarboxylate diiron protein, putative (Crd1) (R06265_c), EC 1.14.13.81
   Magnesium protoporphyrin monomethyl ester + NADPH + H+_c + Oxygen_c ⇌ 13(1)-Hydroxy-magnesium-protoporphyrin IX 13-monomethyl ester + NADP+ + H2O_c  (cytosol)
   Genes: Solyc10g077040.2.1

9. dicarboxylate diiron protein, putative (Crd1) (R06266_c), EC 1.14.13.81
   13(1)-Hydroxy-magnesium-protoporphyrin IX 13-monomethyl ester + NADPH + H+_c + Oxygen_c ⇌ 13(1)-Oxo-magnesium-protoporphyrin IX 13-monomethyl ester + NADP+ + 2 H2O_c  (cytosol)
   Genes: Solyc10g077040.2.1

10. dicarboxylate diiron protein, putative (Crd1) (R06267_c), EC 1.14.13.81
   13(1)-Oxo-magnesium-protoporphyrin IX 13-monomethyl ester + NADPH + H+_c + Oxygen_c ⇌ Divinylprotochlorophyllide + NADP+ + 2 H2O_c  (cytosol)
   Genes: Solyc10g077040.2.1

11. protoporphyrinogen oxidase (PPOX) (R03222_c), EC 1.3.3.4
   2 Protoporphyrinogen IX + 3 Oxygen_c → 2 Protoporphyrin + 6 H2O_c  (cytosol)
   Genes: Solyc01g079090.4.1 or Solyc03g005080.4.1

12. ferrochelatase II (R00310_c), EC 4.99.1.1
   Protoporphyrin + Fe2+ → Heme + 2 H+_c  (cytosol)
   Genes: Solyc10g084140.2.1 or Solyc08g065480.3.1 or Solyc05g018650.4.1

13. COX10 (CYTOCHROME C OXIDASE 10); prenyltransferase (R07411_c), EC 2.5.1.-
   Heme → Heme O  (cytosol)
   Genes: Solyc01g080860.3.1

14. COX15 (CYTOCHROME C OXIDASE 15)  [SP:Q9FKT8_ARATH] (R07412_c)
   Heme O → Heme A  (cytosol)
   Genes: Solyc11g007000.2.1

15. coproporphyrinogen oxidase - related (R06895_c), EC 1.3.99.22
   Coproporphyrinogen III + 2 S-Adenosyl-L-methionine → 2 5'-Deoxyadenosine + Protoporphyrinogen IX + 2 CO2_c + 2 L-Methionine  (cytosol)
   Genes: Solyc03g111360.3.1

Genes: Solyc08g069030.4.1, Solyc07g066470.3.1, Solyc10g084140.2.1, Solyc08g065480.3.1, Solyc05g018650.4.1, Solyc04g009200.3.1, Solyc10g005110.3.1, Solyc01g079090.4.1, Solyc03g005080.4.1, Solyc04g015490.4.1, Solyc10g008740.3.1, Solyc04g015750.3.1, Solyc01g106390.3.1, Solyc04g076870.4.1, Solyc06g053980.3.1, Solyc09g082600.3.1, Solyc10g077040.2.1, Solyc03g111360.3.1, Solyc01g080860.3.1, Solyc11g007000.2.1